Lysine metabolism in Phaeobacter gallaeciensis DSM 26640
Subsystem of EMBL GEMs Phaeobacter gallaeciensis DSM 26640, a genome-scale metabolic model of Phaeobacter gallaeciensis DSM 26640. It holds 16 reactions and 10 genes.
The model file names no subsystems; reactions are grouped by the subsystem or pathway that their identifiers have in BiGG, VMH, KEGG or MetaCyc, so a group may be only a fragment of its pathway.

reaction | equation | compartment | EC | gene rule | PMID
Lysine oxygenase | L-Lysine + O2 => CO2 + H+ + H2O + 5-Aminopentanamide | cytosol | 1.13.12.2 | - | -
APENTAMAH | H2O + 5-Aminopentanamide => 5-Aminopentanoate + Ammonia | cytosol | 3.5.1.30 | - | -
5-aminopentanoate:2-oxoglutarate aminotransferase | 2-Oxoglutarate + 5-Aminopentanoate <=> L-Glutamate + 5-Oxopentanoate | cytosol | 2.6.1.48 | - | -
2 aminoadipate transaminase | L-Glutamate + 2 Oxoadipate <=> 2-Oxoglutarate + L 2 Aminoadipate | cytosol | 2.6.1.39 | - | -
D Lysine2 oxoglutarate aminotransferase | 2-Oxoglutarate + D-Lysine <=> D-Glutamate + 6-Amino-2-oxohexanoate | cytosol | - | - | -
PPD2CSPp spontaneous cyclization reaction | 6-Amino-2-oxohexanoate <=> H2O + Delta1-Piperideine-2-carboxylate | cytosol | - | - | -
L PipecolateNADP 2 oxidoreductase | H+ + NADPH + Delta1-Piperideine-2-carboxylate => NADP+ + L-Pipecolate | cytosol | 1.5.1.21 | GAL_RS18990 | -
L Pipecolateoxygen 1 6 oxidoreductase | O2 + L-Pipecolate => H+ + Hydrogen peroxide + 2,3,4,5-Tetrahydropyridine-2-carboxylate | cytosol | 1.5.3.7 | GAL_RS19290 | -
AAPSAS | H+ + H2O + 2,3,4,5-Tetrahydropyridine-2-carboxylate <=> L 2 Aminoadipate 6 semialdehyde | cytosol | 1.2.1.31, 1.4.1.18 | - | -
L-aminoadipate-semialdehyde dehydrogenase (NADH) | H2O + NAD+ + L 2 Aminoadipate 6 semialdehyde => 2 H+ + NADH + L 2 Aminoadipate | cytosol | 1.2.1.31 | - | -
Glutarate-semialdehyde:NAD+ oxidoreductase | H2O + NAD+ + 5-Oxopentanoate => 2 H+ + NADH + Glutarate | cytosol | 1.2.1.20 | GAL_RS06315 or GAL_RS02260 or GAL_RS03445 or GAL_RS18490 | -
Glutaryl-CoA synthetase | ATP + CoA + Glutarate => ADP + Phosphate + Glutaryl-CoA | cytosol | 6.2.1.6 | sucD | -
Glutaryl-CoA dehydrogenase (citosol) | FAD + H+ + Glutaryl-CoA => Crotonoyl-CoA + CO2 + FADH2 | cytosol | 1.3.99.7 | GAL_RS08925 | -
Lysine racemase | L-Lysine <=> D-Lysine | cytosol | 5.1.1.9 | - | -
2 Oxoadipatelipoamde 2 oxidoreductase decarboxylating and acceptor succinylating | H+ + 2 Oxoadipate + Lipoamide => CO2 + S-Glutaryldihydrolipoamide | cytosol | 1.2.4.2 | odhB | -
Glutaryl CoAdihydrolipoamide S succinyltransferase | CoA + S-Glutaryldihydrolipoamide => Dihydrolipoamide + Glutaryl-CoA | cytosol | 2.3.1.61 | GAL_RS15370 | -

Genes: GAL_RS18990, sucD, GAL_RS15370, GAL_RS08925, GAL_RS19290, odhB, GAL_RS06315, GAL_RS02260, GAL_RS03445, GAL_RS18490